Pathway: Pantothenate and CoA biosynthesis - Clostridium cellulosi
KEGG pathway ccel00770
Organism: Clostridium cellulosi (Prokaryotes > Bacteria > Clostridia > unclassified Oscillospiraceae)
Derived from the reference map by orthology, which does not show that the pathway is active here.
Class: Metabolism > Metabolism of cofactors and vitamins

[Coenzyme A biosynthesis, pantothenate => CoA (module M00120, complete in this genome)]
(1) Pantothenate => D-4'-Phosphopantothenate. ATP + Pantothenate <=> ADP + D-4'-Phosphopantothenate (R03018, EC 2.7.1.33). Catalysed by type III pantothenate kinase: coaX (CCDG5_0873), CCDG5_1090.
(2) D-4'-Phosphopantothenate => (R)-4'-Phosphopantothenoyl-L-cysteine. CTP + D-4'-Phosphopantothenate + L-Cysteine <=> CMP + Diphosphate + (R)-4'-Phosphopantothenoyl-L-cysteine (R04231, EC 6.3.2.5). Catalysed by phosphopantothenate---cysteine ligase (CTP): CCDG5_1089.
(3) (R)-4'-Phosphopantothenoyl-L-cysteine => Pantetheine 4'-phosphate. (R)-4'-Phosphopantothenoyl-L-cysteine <=> Pantetheine 4'-phosphate + CO2 (R03269, EC 4.1.1.36). Catalysed by phosphopantothenoylcysteine decarboxylase: coaC (CCDG5_1088).
(4) Pantetheine 4'-phosphate <=> Dephospho-CoA. ATP + Pantetheine 4'-phosphate <=> Diphosphate + Dephospho-CoA (R03035, EC 2.7.7.3). Catalysed by pantetheine-phosphate adenylyltransferase: CCDG5_1324.
(5) Dephospho-CoA => CoA. ATP + Dephospho-CoA <=> ADP + CoA (R00130, EC 2.7.1.24). Catalysed by dephospho-CoA kinase: CCDG5_0442.

[Further reactions]
  L-Valine <=> 3-Methyl-2-oxobutanoic acid. L-Valine + 2-Oxoglutarate <=> 3-Methyl-2-oxobutanoic acid + L-Glutamate (R01214, EC 2.6.1.42). Catalysed by branched-chain amino acid aminotransferase: ilvE (CCDG5_0879).
  Pantetheine 4'-phosphate <=> Dephospho-CoA. Dephospho-CoA + H2O <=> Pantetheine 4'-phosphate + AMP (R03036, EC 3.6.1.9). Catalysed by nucleoside triphosphate diphosphatase: yabN (CCDG5_0227).
  Pyruvate => (S)-2-Acetolactate. (S)-2-Acetolactate + CO2 <=> 2 Pyruvate (R00226, EC 2.2.1.6). Catalysed by acetolactate synthase I/II/III large subunit: ilvB (CCDG5_1111); acetolactate synthase I/III small subunit: CCDG5_1119.
  (S)-2-Acetolactate => (R)-2,3-Dihydroxy-3-methylbutanoate. (R)-2,3-Dihydroxy-3-methylbutanoate + NADP+ <=> (S)-2-Acetolactate + NADPH + H+ (R04439, EC 1.1.1.86). Catalysed by ketol-acid reductoisomerase: ilvC (CCDG5_1118).
  (R)-2,3-Dihydroxy-3-methylbutanoate => 3-Methyl-2-oxobutanoic acid. (R)-2,3-Dihydroxy-3-methylbutanoate <=> 3-Methyl-2-oxobutanoic acid + H2O (R04441, EC 4.2.1.9). Catalysed by dihydroxy-acid dehydratase: ilvD (CCDG5_1112).
  Pantetheine => Pantetheine 4'-phosphate. ATP + Pantetheine <=> ADP + Pantetheine 4'-phosphate (R02971, EC 2.7.1.33). Catalysed by type III pantothenate kinase: coaX, CCDG5_1090.
  N-((R)-Pantothenoyl)-L-cysteine => (R)-4'-Phosphopantothenoyl-L-cysteine. ATP + N-((R)-Pantothenoyl)-L-cysteine <=> ADP + (R)-4'-Phosphopantothenoyl-L-cysteine (R04391, EC 2.7.1.33). Catalysed by type III pantothenate kinase: coaX, CCDG5_1090.

[Modules complete in this genome]
  Valine/isoleucine biosynthesis, pyruvate => valine / 2-oxobutanoate => isoleucine (M00019)
  Coenzyme A biosynthesis, pantothenate => CoA (M00120)
